Organism: Enhydrobacter bin 2004, genome GCF_030246845.1 (Alphaproteobacteria); 5 of 18 orthologous groups of one pathway present.

- VirB9, Type IV secretion/DNA transfer system protein VirB9/TraO/TrbG/CagX (COG3504): OJF58_RS16860 (WP_300778877.1, 325 aa)
- VirB10, Type IV secretion/DNA transfer system protein VirB10/TraF (COG2948): OJF58_RS16855 (WP_300778876.1, 400 aa), OJF58_RS23650 (WP_300780324.1, 440 aa)
- VirD4, Type IV secretion/DNA transfer system ATPase VirD4/TraG/TraD (COG3505): OJF58_RS07310 (WP_300783142.1, 393 aa)
- TrbF, Type IV secretion/DNA transfer system protein TrbF, VirB8/TrbF family (COG3701): OJF58_RS16865 (WP_300778878.1, 226 aa)
- TrbL, Type IV secretion/DNA transfer system protein TrbL, VirB6//TrbL family (COG3846): OJF58_RS16870 (WP_300778879.1, 450 aa)
Not found in this genome: VirB1 (COG6031), VirB2 (COG3838), VirB3 (COG3702), VirB4 (COG3451), VirB5 (COG6032), VirB6 (COG3704), VirB7 (COG6033), VirB8 (COG3736), VirB11 (COG0630), VirD2 (COG3843), VirJ (COG3946), TraF (COG4959), TrbD (COG5268)

Pathway or system: Type IV secretion system.
